Organism: Lingula anatina. Proteins placed by automatic annotation (unreviewed entries).

Sub-pathway: D-ribose 5-phosphate from beta-D-ribopyranose
Step 2 of 2: ribokinase (EC 2.7.1.15). Genes: LOC106169638 (A0A1S3J2I3)
  D-ribose + ATP = D-ribose 5-phosphate + ADP + H(+) [RHEA:13697]

Pathway: D-ribose degradation (carbohydrate metabolism) in Lingula anatina.
